A KEGG organism pathway
Organism: Xanthomonas theicola (Prokaryotes > Bacteria > other Gammaproteobacteria > Xanthomonas)
The steps and any description are KEGG's general ones. This genome's genes are matched to them by orthology.
Only part of this genome's gene assignments is listed here.

[Reaction sequence 1]
Step 1: UDP-glucose => UDP-glucuronate. UDP-glucose + H2O + 2 NAD+ <=> UDP-glucuronate + 2 NADH + 2 H+ (R00286, EC 1.1.1.22). Catalysed by UDPglucose 6-dehydrogenase: G4Q83_10430.
Step 2: UDP-glucuronate <=> UDP-D-galacturonate (R01385, EC 5.1.3.6). Catalysed by UDP-glucuronate 4-epimerase: G4Q83_16415.

[Further reactions]
L-Gulonate <=> L-Gulono-1,4-lactone. L-Gulono-1,4-lactone + H2O <=> L-Gulonate (R02933, EC 3.1.1.17). Catalysed by gluconolactonase: G4Q83_16530.
L-Galactose => L-Galactono-1,4-lactone. L-Galactose + NAD+ <=> L-Galactono-1,4-lactone + NADH + H+ (R07675, EC 1.1.1.122). Catalysed by D-threo-aldose 1-dehydrogenase: G4Q83_17790.
2,5-Dioxopentanoate <=> 2-Oxoglutarate. 2,5-Dioxopentanoate + NADP+ + H2O <=> 2-Oxoglutarate + NADPH + H+ (R00264, EC 1.2.1.26). Catalysed by 2,5-dioxopentanoate dehydrogenase: G4Q83_06295.
L-Arabinono-1,4-lactone <=> L-Arabinonate. L-Arabinono-1,4-lactone + H2O <=> L-Arabinonate (R02526, EC 3.1.1.15). Catalysed by L-arabinonolactonase: G4Q83_10565.
L-Arabinonate <=> 2-Dehydro-3-deoxy-L-arabinonate. L-Arabinonate <=> 2-Dehydro-3-deoxy-L-arabinonate + H2O (R02522, EC 4.2.1.25). Catalysed by L-arabonate dehydrase: G4Q83_01415, G4Q83_21335.

Name of this pathway: Ascorbate and aldarate metabolism - Xanthomonas theicola
KEGG pathway xth00053
Class: Metabolism > Carbohydrate metabolism

[Modules complete in this genome]
UDP-GlcA/GalA biosynthesis, UDP-Glc => UDP-GlcA => UDP-GalA (M00999)
